MapMan bin: Protein biosynthesis > translation initiation > eIF2A-eIF5B initiator tRNA carrier complex > Met-tRNA positioning component eIF5B
Species: Micromonas commoda
Database: MapMan bin assignment (PLAZA 5.0)
Identifier: 17.4.3.2
Parent bin: Protein biosynthesis > translation initiation > eIF2A-eIF5B initiator tRNA carrier complex

Genes assigned to this bin (1):
- MCO01G059
